HSFA7/ HSFA6B-regulatory network-induced by drought and ABA.

Organism: Lupinus angustifolius
Source: Plant Reactome R-LAN-9623703

Inferred computationally, by protein orthology, from the curated rice pathway; names of forms and residue numbers follow that pathway's proteins.

Part of: Response to Drought
Contains the pathways:
- Abscisic acid (ABA) mediated signaling

Members (sub-pathways included) (19): LOC109326047, LOC109326951, LOC109327299, LOC109328651, LOC109328829, LOC109332200, LOC109333302, LOC109340140, LOC109342196, LOC109345105, LOC109350001, LOC109351118, LOC109356177, LOC109356751, LOC109357363, LOC109358182, LOC109359955, LOC109360669, LOC109362562